D-alanine biosynthesis in Capnocytophaga endodontalis

Class: Amino-acid biosynthesis. Proteins placed by automatic annotation (unreviewed entries).

Sub-pathway: D-alanine from L-alanine
Step 1 of 1: alanine racemase (EC 5.1.1.1). Genes: alr (CBG49_09115, A0A1Z4BPJ7)
  L-alanine = D-alanine [RHEA:20249]
